A KEGG organism pathway
Organism: Thiohalocapsa sp. PB-PSB1 (Prokaryotes > Bacteria > other Gammaproteobacteria > Thiohalocapsa)
Projected from a reference pathway through KEGG orthologs, so not all of it need apply to this organism.

[Reaction sequence 1]
1) L-Glutamate => L-Glutamyl 5-phosphate. ATP + L-Glutamate <=> ADP + L-Glutamyl 5-phosphate (R00239, EC 2.7.2.11). Catalysed by glutamate 5-kinase: N838_12240.
2) L-Glutamyl 5-phosphate => L-Glutamate 5-semialdehyde. L-Glutamate 5-semialdehyde + Orthophosphate + NADP+ <=> L-Glutamyl 5-phosphate + NADPH + H+ (R03313, EC 1.2.1.41). Catalysed by glutamate-5-semialdehyde dehydrogenase: N838_30185, N838_16725.
3) L-Glutamate 5-semialdehyde <=> (S)-1-Pyrroline-5-carboxylate. L-Glutamate 5-semialdehyde <=> (S)-1-Pyrroline-5-carboxylate + H2O (R03314). Non-enzymatic.
4) (S)-1-Pyrroline-5-carboxylate <=> L-Proline. L-Proline + NADP+ <=> (S)-1-Pyrroline-5-carboxylate + NADPH + H+ (R01251, EC 1.5.1.2). Catalysed by pyrroline-5-carboxylate reductase: N838_22200.

[Reaction sequence 2]
1) L-Proline => (S)-1-Pyrroline-5-carboxylate. L-Proline + Quinone <=> (S)-1-Pyrroline-5-carboxylate + Hydroquinone (R01253, EC 1.5.5.2). Catalysed by RHH-type transcriptional regulator, proline utilization regulon repressor / proline dehydrogenase / delta 1-pyrroline-5-carboxylate dehydrogenase: N838_06410.
2) (S)-1-Pyrroline-5-carboxylate <=> L-Glutamate 5-semialdehyde. L-Glutamate 5-semialdehyde <=> (S)-1-Pyrroline-5-carboxylate + H2O (R03314). Non-enzymatic.
3) L-Glutamate 5-semialdehyde => L-Glutamate. L-Glutamate 5-semialdehyde + NADP+ + H2O <=> L-Glutamate + NADPH + H+ (R13148, EC 1.2.1.88). Catalysed by RHH-type transcriptional regulator, proline utilization regulon repressor / proline dehydrogenase / delta 1-pyrroline-5-carboxylate dehydrogenase: N838_06410.

[Reaction sequence 3 (genes listed for only part of it)]
1) L-Arginine => Agmatine. L-Arginine <=> Agmatine + CO2 (R00566, EC 4.1.1.19). Catalysed by arginine decarboxylase: speA (N838_13030).
2) Agmatine => Putrescine. Agmatine + H2O <=> Putrescine + Urea (R01157, EC 3.5.3.11). Catalysed by agmatinase: speB (N838_13035).
3) New starting compound: S-Adenosyl-L-methionine => S-Adenosylmethioninamine. Reaction R00178. No gene is listed for this step.
4) S-Adenosylmethioninamine + Putrescine => Spermidine. S-Adenosylmethioninamine + Putrescine <=> 5'-Methylthioadenosine + Spermidine (R01920, EC 2.5.1.16). Catalysed by spermidine synthase: N838_02375, N838_12960.

[Reaction sequence 4 (genes listed for only part of it)]
1) L-Arginine <=> Guanidinoacetate. L-Arginine + Glycine <=> L-Ornithine + Guanidinoacetate (R00565, EC 2.1.4.1). Catalysed by glycine amidinotransferase: N838_23705.
2) Guanidinoacetate => Creatine. S-Adenosyl-L-methionine + Guanidinoacetate <=> S-Adenosyl-L-homocysteine + Creatine (R01883, EC 2.1.1.2). Catalysed by guanidinoacetate N-methyltransferase: N838_28140.
3) Creatine => Phosphocreatine. Reaction R01881. No gene is listed for this step.
4) Phosphocreatine => Creatinine. Phosphocreatine <=> Creatinine + Orthophosphate (R07420). Non-enzymatic.

[Further reactions]
  (S)-1-Pyrroline-5-carboxylate <=> L-Proline. L-Proline + NAD+ <=> (S)-1-Pyrroline-5-carboxylate + NADH + H+ (R01248, EC 1.5.1.2). Catalysed by pyrroline-5-carboxylate reductase: N838_22200.
  L-Arginine => L-Ornithine. L-Arginine + H2O <=> L-Ornithine + Urea (R00551, EC 3.5.3.1). Catalysed by arginase: N838_12795.
  4-Guanidinobutanamide => 4-Guanidinobutanoate. 4-Guanidinobutanamide + H2O <=> 4-Guanidinobutanoate + Ammonia (R03180, EC 3.5.1.4). Catalysed by amidase: N838_21980.
  4-Aminobutanoate => 4-Guanidinobutanoate. L-Arginine + 4-Aminobutanoate <=> L-Ornithine + 4-Guanidinobutanoate (R01989, EC 2.1.4.1). Catalysed by glycine amidinotransferase: N838_23705.
  N-Methylhydantoin <=> N-Carbamoylsarcosine. ATP + N-Methylhydantoin + 2 H2O <=> ADP + Orthophosphate + N-Carbamoylsarcosine (R03187, EC 3.5.2.14). Catalysed by N-methylhydantoinase A: N838_10255; N-methylhydantoinase B: N838_04390.
  L-Glutamate 5-semialdehyde => L-Glutamate. L-Glutamate 5-semialdehyde + NAD+ + H2O <=> L-Glutamate + NADH + H+ (R00245, EC 1.2.1.88). Catalysed by RHH-type transcriptional regulator, proline utilization regulon repressor / proline dehydrogenase / delta 1-pyrroline-5-carboxylate dehydrogenase: N838_06410.
  (S)-1-Pyrroline-5-carboxylate => L-Glutamate. (S)-1-Pyrroline-5-carboxylate + NAD+ + 2 H2O <=> L-Glutamate + NADH + H+ (R00707, EC 1.2.1.88). Catalysed by RHH-type transcriptional regulator, proline utilization regulon repressor / proline dehydrogenase / delta 1-pyrroline-5-carboxylate dehydrogenase: N838_06410.
  L-1-Pyrroline-3-hydroxy-5-carboxylate => Hydroxyproline. Hydroxyproline + NAD+ <=> L-1-Pyrroline-3-hydroxy-5-carboxylate + NADH + H+ (R03291, EC 1.5.1.2). Catalysed by pyrroline-5-carboxylate reductase: N838_22200.
  L-1-Pyrroline-3-hydroxy-5-carboxylate => Hydroxyproline. Hydroxyproline + NADP+ <=> L-1-Pyrroline-3-hydroxy-5-carboxylate + NADPH + H+ (R03293, EC 1.5.1.2). Catalysed by pyrroline-5-carboxylate reductase: N838_22200.
  L-4-Hydroxyglutamate semialdehyde => L-erythro-4-Hydroxyglutamate. L-erythro-4-Hydroxyglutamate + NADH + H+ <=> L-4-Hydroxyglutamate semialdehyde + NAD+ + H2O (R05051, EC 1.2.1.88). Catalysed by RHH-type transcriptional regulator, proline utilization regulon repressor / proline dehydrogenase / delta 1-pyrroline-5-carboxylate dehydrogenase: N838_06410.
  L-erythro-4-Hydroxyglutamate => (4R)-4-Hydroxy-2-oxoglutarate. L-erythro-4-Hydroxyglutamate + 2-Oxoglutarate <=> (4R)-4-Hydroxy-2-oxoglutarate + L-Glutamate (R05052, EC 2.6.1.1). Catalysed by aspartate aminotransferase: N838_08065.
  L-1-Pyrroline-3-hydroxy-5-carboxylate => L-erythro-4-Hydroxyglutamate. L-1-Pyrroline-3-hydroxy-5-carboxylate + NAD+ + 2 H2O <=> L-erythro-4-Hydroxyglutamate + NADH + H+ (R04444, EC 1.2.1.88). Catalysed by RHH-type transcriptional regulator, proline utilization regulon repressor / proline dehydrogenase / delta 1-pyrroline-5-carboxylate dehydrogenase: N838_06410.
  L-1-Pyrroline-3-hydroxy-5-carboxylate => L-erythro-4-Hydroxyglutamate. L-1-Pyrroline-3-hydroxy-5-carboxylate + NADP+ + 2 H2O <=> L-erythro-4-Hydroxyglutamate + NADPH + H+ (R04445, EC 1.2.1.88). Catalysed by RHH-type transcriptional regulator, proline utilization regulon repressor / proline dehydrogenase / delta 1-pyrroline-5-carboxylate dehydrogenase: N838_06410.
  Peptide => L-Proline. Peptide + H2O <=> L-Proline + Peptide (R00135, EC 3.4.11.5). Catalysed by proline iminopeptidase: pip (N838_02100).
  cis-3-Hydroxy-L-proline => 1-Pyrroline-2-carboxylate. cis-3-Hydroxy-L-proline <=> 1-Pyrroline-2-carboxylate + H2O (R11625, EC 4.2.1.171). Catalysed by cis-L-3-hydroxyproline dehydratase: N838_25860, N838_12815, N838_12860, N838_12870.

This pathway is Arginine and proline metabolism - Thiohalocapsa sp. PB-PSB1.
KEGG pathway thip00330
Class: Metabolism > Amino acid metabolism

[Modules complete in this genome]
  Proline biosynthesis, glutamate => proline (M00015)
  Proline degradation, proline => glutamate (M00970)
